7,8-dihydroneopterin triphosphate biosynthesis in Labrys okinawensis

Class: Cofactor biosynthesis. Proteins placed by automatic annotation (unreviewed entries).

Sub-pathway: 7,8-dihydroneopterin triphosphate from GTP
Step 1 of 1: GTP cyclohydrolase I (EC 3.5.4.16). Genes: folE (C5L14_27225, A0A2S9Q5E1)
  GTP + H2O = 7,8-dihydroneopterin 3'-triphosphate + formate + H(+) [RHEA:17473]
